Organism: Actinidia chinensis
Source: MapMan bin assignment (PLAZA 5.0)

Alpha chain (7):
Actinidia02523, Actinidia08150, Actinidia13494, Actinidia15066, Actinidia16894, Actinidia27793, Actinidia35497

Beta chain (2):
Actinidia15602, Actinidia31540

MapMan bin: Lipid metabolism > fatty acid biosynthesis > citrate shuttle > ATP-dependent citrate lyase heterodimer
Identifier: 5.1.1.2
Parent bin: Lipid metabolism > fatty acid biosynthesis > citrate shuttle
Child terms with annotated genes: Lipid metabolism > fatty acid biosynthesis > citrate shuttle > ATP-dependent citrate lyase heterodimer > alpha chain (7); Lipid metabolism > fatty acid biosynthesis > citrate shuttle > ATP-dependent citrate lyase heterodimer > beta chain (2)
